Organism: Hymenobacter lapidiphilus. Proteins placed by automatic annotation (unreviewed entries).

Member: alpha,alpha-trehalose-phosphate synthase (UDP-forming) (EC 2.4.1.15). Genes: HW554_10700 (A0A7Y7U6E4)
  D-glucose 6-phosphate + UDP-alpha-D-glucose = alpha,alpha-trehalose 6-phosphate + UDP + H(+) [RHEA:18889]

Pathway: trehalose biosynthesis (glycan biosynthesis) in Hymenobacter lapidiphilus.
